Organism: Nodosilinea sp. E11, genome GCF_032813545.1 (Cyanobacteriota); 7 of 7 orthologous groups of one pathway present.

- SsuD, Pyrimidine monooxygenase RutA (COG2141; EC 1.14.99.46): RRF56_RS05310 (WP_317036592.1, 325 aa)
- PncA, Ureidoacrylate amidohydrolase (COG1335; EC 3.5.1.110): RRF56_RS07360 (WP_317036988.1, 226 aa), RRF56_RS07390 (WP_317036994.1, 228 aa), RRF56_RS08450 (WP_317037198.1, 258 aa), RRF56_RS25775 (WP_317036015.1, 250 aa)
- RidA, Enamine deaminase RidA (COG0251; EC 3.5.99.10): RRF56_RS06615 (WP_317036845.1, 165 aa), RRF56_RS07200 (WP_317036957.1, 129 aa), RRF56_RS08040 (WP_317037119.1, 129 aa)
- NfnB, Malonic semialdehyde reductase (COG0778; EC 1.1.1.298): RRF56_RS05165 (WP_317036563.1, 518 aa)
- YdfG, 3-hydroxy acid dehydrogenase (COG4221; 1.1.1.298;EC 1.1.1.381): RRF56_RS17700 (WP_317034482.1, 259 aa), RRF56_RS25045 (WP_317035875.1, 227 aa)
- RutF, NADH-flavin reductase (COG1853; EC 1.5.1.42): RRF56_RS05800 (WP_317036688.1, 215 aa), RRF56_RS14230 (WP_317038302.1, 160 aa), RRF56_RS15150 (WP_317034005.1, 574 aa), RRF56_RS21235 (WP_317035152.1, 570 aa)
- UraA, Xanthine/uracil permease (COG2233): RRF56_RS11295 (WP_317037746.1, 477 aa)

Pathway or system: Pyrimidine degradation.
